One subsystem of Path2Models BMID000000140257, a genome-scale metabolic model of Oryzias latipes: 16 reactions and 36 genes.
The model assigns no subsystems; reactions are grouped by the KEGG pathway of their KEGG reaction, so a group may be only a fragment of its pathway. Arrows are two-way because the pipeline did not curate directions.

1. 1-Acyl-glycerone-3-phosphate:long-chain-alcohol O-3-phospho-2-oxopropanyltransferase, EC 2.5.1.26
   1-acylglycerone 3-phosphate + fatty alcohol <=> Long-chain acid anion + O-alkylglycerone phosphate  (intracellular)
   Genes: agps

2. 1-Alkyl-2-acyl-sn-glycero-3-phosphate phosphohydrolase, EC 3.1.3.4
   H2O + 2-Acyl-1-alkyl-sn-glycero-3-phosphate <=> 2 H(+) + phosphate + 1-alkyl-2-acyl-sn-glycerol  (intracellular)
   Genes: LOC101159828 or ppap2d or plpp2a or plpp1a or plpp3 or lpin2 or lpin1b

3. CDPethanolamine:1-alkyl-2-acylglycerol ethanolaminephosphotransferase, EC 2.7.8.1
   CDP-ethanolamine(1-) + 1-alkyl-2-acyl-sn-glycerol <=> CMP + 1-alkyl-2-acyl-sn-glycero-3-phosphoethanolamine  (intracellular)
   Genes: 101159156 or selenoi

4. R07389, EC 2.7.8.2
   2-acyl-1-alkyl-sn-glycero-3-phosphocholine + CMP <=> CDP-choline(1-) + 1-alkyl-2-acyl-sn-glycerol  (intracellular)
   Genes: 101159156 or chpt1

5. CDP-choline:1-alkyl-2-acetylglycerol cholinephosphotransferase, EC 2.7.8.2
   H(+) + 1-alkyl-2-acetyl-sn-glycero-3-phosphocholine + CMP <=> 1-alkyl-2-acetyl-sn-glycerol + CDP-choline(1-)  (intracellular)
   Genes: 101159156 or chpt1

6. 1-Alkyl-2-acetyl-sn-glycero-3-phosphocholine acetohydrolase, EC 3.1.1.47
   H(+) + 1-alkyl-sn-glycero-3-phosphocholine + acetate <=> 1-alkyl-2-acetyl-sn-glycero-3-phosphocholine + H2O  (intracellular)
   Genes: pafah1b1b or pafah1b2 or pafah1b3 or pla2g7 or pafah1b1a or LOC101159130 or lpcat4 or lpcat2

7. Acetyl-CoA:1-alkyl-sn-glycero-3-phosphocholine 2-O-acetyltransferase, EC 2.3.1.67
   1-alkyl-sn-glycero-3-phosphocholine + acetyl-CoA(4-) <=> CoA + 1-alkyl-2-acetyl-sn-glycero-3-phosphocholine  (intracellular)
   Genes: LOC101159130 or lpcat4 or lpcat2 or pafah1b1b or pafah1b2 or pafah1b3 or pla2g7 or pafah1b1a

8. Plasmanylcholine 2-acylhydrolase, EC 3.1.1.4
   1-alkyl-sn-glycero-3-phosphocholine + fatty acid anion <=> 2-acyl-1-alkyl-sn-glycero-3-phosphocholine + H2O  (intracellular)
   Genes: pla2g1b or LOC101156151 or LOC101156220 or LOC101173712 or LOC101157546 or pla2g6 or proca1 or plb1 or pla2g10 or pla2g4ab or LOC101175621 or LOC101159130 or lpcat2

9. Acyl-CoA:1-alkyl-sn-glycero-3-phosphocholine O-acyltransferase, EC 2.3.1.23, 2.3.1.63
   1-alkyl-sn-glycero-3-phosphocholine + acyl-CoA <=> CoA + 2-acyl-1-alkyl-sn-glycero-3-phosphocholine  (intracellular)
   Genes: LOC101159130 or lpcat2 or pla2g1b or LOC101156151 or LOC101156220 or LOC101173712 or LOC101157546 or pla2g6 or proca1 or plb1 or pla2g10 or pla2g4ab or LOC101175621

10. Plasmenylethanolamine 2-acylhydrolase, EC 3.1.1.4
   1-(alk-1-enyl)-sn-glycero-3-phosphoethanolamine + fatty acid anion <=> 1-(alk-1-enyl)-2-acyl-sn-glycero-3-phosphoethanolamine + H2O  (intracellular)
   Genes: pla2g1b or LOC101156151 or LOC101156220 or LOC101173712 or LOC101157546 or pla2g6 or proca1 or plb1 or pla2g10 or pla2g4ab or LOC101175621 or lpcat4

11. Acyl-CoA:1-alkenylglycerophosphoethanolamine O-acyltransferase, EC 2.3.1.121
   CoA + 1-(alk-1-enyl)-2-acyl-sn-glycero-3-phosphoethanolamine <=> acyl-CoA + 1-(alk-1-enyl)-sn-glycero-3-phosphoethanolamine  (intracellular)
   Genes: lpcat4 or pla2g1b or LOC101156151 or LOC101156220 or LOC101173712 or LOC101157546 or pla2g6 or proca1 or plb1 or pla2g10 or pla2g4ab or LOC101175621

12. 1-(1-Alkenyl)-sn-glycero-3-phosphoethanolamine ethanolaminehydrolase, EC 3.1.4.39
   H(+) + H2O + 1-(alk-1-enyl)-sn-glycero-3-phosphoethanolamine <=> ethanolamine + 1-(1-Alkenyl)-sn-glycero-3-phosphate  (intracellular)
   Genes: enpp2

13. R07385, EC 3.1.4.4
   H(+) + 1-(alk-1-enyl)-2-acyl-sn-glycero-3-phosphoethanolamine + H2O <=> ethanolamine + 2-Acyl-1-(1-alkenyl)-sn-glycero-3-phosphate  (intracellular)
   Genes: pld2 or pld3 or pld4 or pld1b

14. Lysoplasmalogen ethanolamine phosphohydrolase, EC 3.1.4.-
   H2O + 1-(alk-1-enyl)-sn-glycero-3-phosphoethanolamine <=> H(+) + phosphoethanolamine + 1-(1-Alkenyl)-sn-glycerol  (intracellular)
   Genes: enpp6

15. Plasmenylethanolamine ethanolamine phosphohydrolase, EC 3.1.4.3
   H(+) + phosphoethanolamine + 1-O-(alk-1-enyl)-2-O-acylglycerol <=> 1-(alk-1-enyl)-2-acyl-sn-glycero-3-phosphoethanolamine + H2O  (intracellular)
   Genes: 101159156 or selenoi

16. R07384, EC 2.7.8.1
   H(+) + 1-(alk-1-enyl)-2-acyl-sn-glycero-3-phosphoethanolamine + CMP <=> 1-O-(alk-1-enyl)-2-O-acylglycerol + CDP-ethanolamine(1-)  (intracellular)
   Genes: 101159156 or selenoi

Subsystem: Ether lipid metabolism